# Nitrotoluene degradation - Sphingomonas paucimobilis
KEGG pathway spau00633
Organism: Sphingomonas paucimobilis (Prokaryotes > Bacteria > Alphaproteobacteria > Sphingomonas)
Derived from the reference map by orthology, which does not show that the pathway is active here.
Class: Metabolism > Xenobiotics biodegradation and metabolism

Reactions:
  Trinitrotoluene => 4-Hydroxylamino-2,6-dinitrotoluene. Trinitrotoluene + 2 NADPH + 2 H+ <=> 4-Hydroxylamino-2,6-dinitrotoluene + 2 NADP+ + H2O (R08014, EC 1.-.-.-). Catalysed by N-ethylmaleimide reductase: DRN02_012985.
  Trinitrotoluene => 4-Hydroxylamino-2,6-dinitrotoluene. Trinitrotoluene + 2 NADH + 2 H+ <=> 4-Hydroxylamino-2,6-dinitrotoluene + 2 NAD+ + H2O (R08017, EC 1.-.-.-). Catalysed by N-ethylmaleimide reductase: DRN02_012985.
  Trinitrotoluene => 2-Hydroxylamino-4,6-dinitrotoluene. Trinitrotoluene + 2 NADH + 2 H+ <=> 2-Hydroxylamino-4,6-dinitrotoluene + 2 NAD+ + H2O (R08042, EC 1.-.-.-). Catalysed by N-ethylmaleimide reductase: DRN02_012985.
